Hexose metabolism in Capnocytophaga cynodegmi

Class: Carbohydrate metabolism. Proteins placed by automatic annotation (unreviewed entries).

Member: aldose 1-epimerase (EC 5.1.3.3). Genes: CCYN2B_120124 (A0A0B7GZW4)
  alpha-D-glucose = beta-D-glucose [RHEA:10264]
